Cell division > DNA replication > telomere replication > telomeric dsDNA-binding activities
Solanum tuberosum, MapMan bin assignment (Mercator4 v7, UniTato)

Identifier: 12.1.5.3
Parent bin: Cell division > DNA replication > telomere replication
Child terms with annotated genes: Cell division > DNA replication > telomere replication > telomeric dsDNA-binding activities > dsDNA-binding protein *(TBP1/2) (4); Cell division > DNA replication > telomere replication > telomeric dsDNA-binding activities > dsDNA-binding protein *(TRFL3/6/8) (3); Cell division > DNA replication > telomere replication > telomeric dsDNA-binding activities > dsDNA-binding protein *(TRFL5/11) (1); Cell division > DNA replication > telomere replication > telomeric dsDNA-binding activities > dsDNA-binding protein *(TRFL10) (3)

Cell division > DNA replication > telomere replication > telomeric dsDNA-binding activities > dsDNA-binding protein *(TBP1/2) (4):
- Soltu.DM.04G007690
- Soltu.DM.05G024910
- Soltu.DM.06G004060
- Soltu.DM.06G031580

Cell division > DNA replication > telomere replication > telomeric dsDNA-binding activities > dsDNA-binding protein *(TRFL3/6/8) (3):
Soltu.DM.09G005630, Soltu.DM.03G036800, Soltu.DM.11G023110

Cell division > DNA replication > telomere replication > telomeric dsDNA-binding activities > dsDNA-binding protein *(TRFL5/11) (1):
- Soltu.DM.06G032820

Cell division > DNA replication > telomere replication > telomeric dsDNA-binding activities > dsDNA-binding protein *(TRFL10) (3):
- Soltu.DM.10G027110
- Soltu.DM.01G052130
- Soltu.DM.07G022300
